# Protein modification > lipidation > glycophosphatidylinositol (GPI) anchor addition > GPI pre-assembly > GPI N-acetylglucosamine transferase complex > component PIG-Y

Organism: Phyllostachys edulis
Source: MapMan bin assignment (PLAZA 5.0)

Genes assigned to this bin (1):
- PH02Gene29899

Identifier: 18.3.4.1.1.6
Parent bin: Protein modification > lipidation > glycophosphatidylinositol (GPI) anchor addition > GPI pre-assembly > GPI N-acetylglucosamine transferase complex
